Protein biosynthesis > organelle machinery > translation termination > peptide chain release factor (PrfB)
Arabidopsis thaliana, MapMan bin assignment (MapMan store resource 532)

Identifier: 17.6.5.2
Parent bin: Protein biosynthesis > organelle machinery > translation termination

Genes assigned to this bin (3):
- AT1G56350 (Peptide chain release factor 2)
- HCF109 (high chlorophyll fluorescent 109)
- PrfB3 (peptide chain release factor)
